One subsystem of Path2Models BMID000000142314, a genome-scale metabolic model of Candidatus Methylomirabilis oxyfera: 67 reactions and 44 genes.
The model assigns no subsystems; reactions are grouped by the KEGG pathway of their KEGG reaction, so a group may be only a fragment of its pathway. Arrows are two-way because the pipeline did not curate directions.

reaction | equation | compartment | EC | gene rule | PMID
ATP:D-ribose-5-phosphate diphosphotransferase | H(+) + AMP + 5-phosphoribosyl diphosphate ⇌ ATP + D-ribose 5-phosphate | intracellular | 2.7.6.1 | DAMO_0507 | -
D-Ribose 1,5-phosphomutase | alpha-D-ribose 1-phosphate(2-) ⇌ D-ribose 5-phosphate | intracellular | 5.4.2.2, 5.4.2.7 | DAMO_1547 | -
ADP-ribose ribophosphohydrolase | H2O + ADP-D-ribose ⇌ 2 H(+) + AMP + D-ribose 5-phosphate | intracellular | 3.6.1.-, 3.6.1.13, 3.6.1.21, 3.6.1.53 | DAMO_0610 or DAMO_3125 | -
5'-Inosinate phosphoribohydrolase | hypoxanthine + D-ribose 5-phosphate ⇌ IMP(2-) + H2O | intracellular | 3.2.2.12 | DAMO_1386 or DAMO_2814 | -
IMP:L-aspartate ligase (GDP-forming) | H(+) + IMP(2-) + L-aspartate(1-) + GTP ⇌ 2 H(+) + GDP(2-) + N(6)-(1,2-dicarboxylatoethyl)-AMP(4-) + phosphate | intracellular | 6.3.4.4 | DAMO_3102 | -
N6-(1,2-dicarboxyethyl)AMP AMP-lyase (fumarate-forming) | AMP + fumarate(2-) ⇌ N(6)-(1,2-dicarboxylatoethyl)-AMP(4-) | intracellular | 4.3.2.2 | DAMO_0583 | -
2'-Deoxyguanosine 5'-diphosphate:oxidized-thioredoxin 2'-oxidoreductase | thioredoxin + GDP(2-) ⇌ thioredoxin disulfide + H2O + dGDP | intracellular | 1.17.4.1 | DAMO_1179 | -
ATP:dGMP phosphotransferase | dGDP + ADP ⇌ ATP + dGMP(2-) | intracellular | 2.7.4.12, 2.7.4.8 | DAMO_2578 | -
2'-Deoxyguanosine 5'-monophosphate phosphohydrolase | H2O + dGMP(2-) ⇌ 2'-deoxyguanosine + phosphate | intracellular | 3.1.3.2, 3.1.3.31, 3.1.3.5, 3.1.3.6, 3.6.1.11 | DAMO_1380 | -
ATP:deoxyguanosine 5'-phosphotransferase | H(+) + dGMP(2-) + ADP ⇌ ATP + 2'-deoxyguanosine | intracellular | 2.7.1.113, 2.7.1.74 | DAMO_1380 | -
2'-Deoxyguanosine 5'-triphosphate diphosphohydrolase | H2O + dGTP(3-) ⇌ H(+) + diphosphate(3-) + dGMP(2-) | intracellular | 3.5.4.25, 3.6.1.-, 3.6.1.19, 3.6.1.23, 3.6.1.55, 3.6.1.56 | DAMO_1833 | -
5-phosphoribosylamine:diphosphate phospho-alpha-D-ribosyltransferase (glutamate-amidating) | H2O + L-glutamine zwitterion + 5-phosphoribosyl diphosphate ⇌ diphosphate(3-) + 5-phosphonato-D-ribosylaminium(1-) + L-glutamate | intracellular | 2.4.2.14 | DAMO_1501 | -
Xanthosine-5'-phosphate:L-glutamine amido-ligase (AMP-forming) | H2O + 5'-xanthylate(2-) + ATP + L-glutamine zwitterion ⇌ 2 H(+) + diphosphate(3-) + GMP(3-) + AMP + L-glutamate | intracellular | 6.3.4.1, 6.3.5.2 | DAMO_2850 | -
5'-Phosphoribosylformylglycinamide:L-glutamine amido-ligase (ADP-forming) | H2O + ATP + L-glutamine zwitterion + N(2)-formyl-N(1)-(5-phospho-D-ribosyl)glycinamide(2-) ⇌ H(+) + 2-(Formamido)-N1-(5-prime-phosphoribosyl)acetamidine + ADP + L-glutamate + phosphate | intracellular | 6.3.5.3 | DAMO_0584 or DAMO_0585 or DAMO_0586 | -
2-(Formamido)-N1-(5-phosphoribosyl)acetamidine cyclo-ligase (ADP-forming) | H(+) + ATP + 2-(Formamido)-N1-(5-prime-phosphoribosyl)acetamidine ⇌ H(+) + 5-amino-1-(5-phosphonato-D-ribosyl)imidazol-3-ium + ADP + phosphate | intracellular | 6.3.3.1 | DAMO_2544 | -
Xanthosine-5'-phosphate:ammonia ligase (AMP-forming) | 2 H(+) + diphosphate(3-) + GMP(3-) + AMP ⇌ NH4(+) + 5'-xanthylate(2-) + ATP | intracellular | 6.3.4.1, 6.3.5.2 | DAMO_2850 | -
Deoxyadenosine aminohydrolase | H(+) + H2O + 2'-deoxyadenosine ⇌ NH4(+) + 2'-deoxyinosine | intracellular | 3.5.4.17, 3.5.4.4 | DAMO_3027 | -
Adenosine aminohydrolase | H(+) + H2O + adenosine ⇌ NH4(+) + inosine | intracellular | 3.5.4.4 | DAMO_3027 | -
Inosine 5'-monophosphate phosphohydrolase | inosine + phosphate ⇌ IMP(2-) + H2O | intracellular | 3.1.3.1, 3.1.3.31, 3.1.3.5 | DAMO_1380 | -
IMP:NAD+ oxidoreductase | H(+) + NADH(2-) + 5'-xanthylate(2-) ⇌ IMP(2-) + H2O + NAD(+) | intracellular | 1.1.1.205 | DAMO_2848 | -
IMP:diphosphate phospho-D-ribosyltransferase | hypoxanthine + 5-phosphoribosyl diphosphate ⇌ diphosphate(3-) + IMP(2-) | intracellular | 2.4.2.8 | DAMO_1386 or DAMO_2814 | -
Inosine 5'-triphosphate pyrophosphohydrolase | H2O + ITP(3-) ⇌ H(+) + diphosphate(3-) + IMP(2-) | intracellular | 3.6.1.-, 3.6.1.19, 3.6.1.8 | DAMO_1833 | -
IMP 1,2-hydrolase (decyclizing) | IMP(2-) + H2O ⇌ 5-formamido-1-(5-phospho-D-ribosyl)imidazole-4-carboxamide(2-) | intracellular | 2.1.2.3, 3.5.4.10 | DAMO_1629 | -
10-Formyltetrahydrofolate:5'-phosphoribosyl-5-amino-4-imidazolecarboxamide formyltransferase | 10-formyltetrahydrofolate(2-) + 5-amino-1-(5-phospho-D-ribosyl)imidazole-4-carboxamide(2-) ⇌ 5-formamido-1-(5-phospho-D-ribosyl)imidazole-4-carboxamide(2-) + (6S)-5,6,7,8-tetrahydrofolate | intracellular | 2.1.2.3 | DAMO_1629 or DAMO_1628 | -
5-formaminoimidazole-4-carboxamide-1-beta-D-ribofuranosyl 5'-monophosphate synthetase | ATP + 5-amino-1-(5-phospho-D-ribosyl)imidazole-4-carboxamide(2-) + formate ⇌ 5-formamido-1-(5-phospho-D-ribosyl)imidazole-4-carboxamide(2-) + ADP + phosphate | intracellular | 6.3.4.- | DAMO_1629 | -
10-Formyltetrahydrofolate:5'-phosphoribosylglycinamide formyltransferase | H(+) + N(2)-formyl-N(1)-(5-phospho-D-ribosyl)glycinamide(2-) + (6S)-5,6,7,8-tetrahydrofolate ⇌ 10-formyltetrahydrofolate(2-) + N(1)-(5-phospho-D-ribosyl)glycinamide(1-) | intracellular | 2.1.2.2 | DAMO_1628 or DAMO_1629 | -
5-Phospho-D-ribosylamine:glycine ligase (ADP-forming) | H(+) + N(1)-(5-phospho-D-ribosyl)glycinamide(1-) + ADP + phosphate ⇌ glycine + ATP + 5-phosphonato-D-ribosylaminium(1-) | intracellular | 6.3.4.13 | DAMO_1630 | -
ATP:polynucleotide adenylyltransferase | ATP + A 3'-phosphopolynucleotide ⇌ diphosphate(3-) + A 3'-phosphopolynucleotide | intracellular | 2.7.7.19, 2.7.7.48, 2.7.7.6 | DAMO_0532 or DAMO_0533 or DAMO_0566 | -
polyribonucleotide:phosphate adenylyltransferase | A 3'-phosphopolynucleotide + phosphate ⇌ A 3'-phosphopolynucleotide + ADP | intracellular | 2.7.7.8 | DAMO_0581 | -
polyribonucleotide:phosphate guanylyltransferase | A 3'-phosphopolynucleotide + phosphate ⇌ GDP(2-) + A 3'-phosphopolynucleotide | intracellular | 2.7.7.8 | DAMO_0581 | -
GTP:RNA guanylyltransferase (DNA-directed) | A 3'-phosphopolynucleotide + GTP ⇌ diphosphate(3-) + A 3'-phosphopolynucleotide | intracellular | 2.7.7.48, 2.7.7.6 | DAMO_0532 or DAMO_0533 or DAMO_0566 | -
Deoxyadenosine 5'-triphosphate:DNA deoxynucleotidyltransferase (DNA-directed) | diphosphate(3-) + DNA ⇌ dATP + DNA | intracellular | 2.7.7.7 | DAMO_1157 or DAMO_1357 or DAMO_2253 or DAMO_2856 or DAMO_2942 or DAMO_2947 | -
ATP:dADP phosphotransferase | ATP + dADP ⇌ dATP + ADP | intracellular | 2.7.4.6 | DAMO_1441 | -
dATP:pyruvate 2-O-phosphotransferase | pyruvate + dATP ⇌ H(+) + dADP + phosphoenolpyruvate | intracellular | 2.7.1.40 | DAMO_1441 | -
2'-Deoxyadenosine 5'-diphosphate:oxidized-thioredoxin 2'-oxidoreductase | thioredoxin + ADP ⇌ thioredoxin disulfide + H2O + dADP | intracellular | 1.17.4.1 | DAMO_1179 | -
ATP:dAMP phosphotransferase | dADP + ADP ⇌ ATP + dAMP | intracellular | 2.7.4.11, 2.7.4.3 | DAMO_0560 | -
2'-Deoxyadenosine 5'-monophosphate phosphohydrolase | H2O + dAMP ⇌ 2'-deoxyadenosine + phosphate | intracellular | 3.1.3.5 | DAMO_1380 | -
ATP:deoxyadenosine 5'-phosphotransferase | H(+) + dAMP + ADP ⇌ ATP + 2'-deoxyadenosine | intracellular | 2.7.1.74, 2.7.1.76 | DAMO_1380 | -
ATP:pyruvate 2-O-phosphotransferase | pyruvate + ATP ⇌ H(+) + ADP + phosphoenolpyruvate | intracellular | 2.7.1.40 | DAMO_1441 or DAMO_2356 | -
GTP:pyruvate 2-O-phosphotransferase | H(+) + pyruvate + GTP ⇌ H(+) + GDP(2-) + phosphoenolpyruvate | intracellular | 2.7.1.40 | DAMO_1441 | -
ATP:GMP phosphotransferase | H(+) + GMP(3-) + ATP ⇌ GDP(2-) + ADP | intracellular | 2.7.4.8 | DAMO_2578 | -
ATP:GDP phosphotransferase | H(+) + GTP + ADP ⇌ ATP + GDP(2-) | intracellular | 2.7.4.6, 2.7.4.8 | DAMO_1441 | -
dGTP:pyruvate 2-O-phosphotransferase | pyruvate + dGTP(3-) ⇌ H(+) + dGDP + phosphoenolpyruvate | intracellular | 2.7.1.40 | DAMO_1441 | -
ATP:dGDP phosphotransferase | H(+) + ATP + dGDP ⇌ dGTP(3-) + ADP | intracellular | 2.7.4.6 | DAMO_1441 | -
Deoxyguanosine 5'-triphosphate:DNA deoxynucleotidyltransferase (DNA-directed) | diphosphate(3-) + DNA ⇌ dGTP(3-) + DNA | intracellular | 2.7.7.7 | DAMO_1157 or DAMO_1357 or DAMO_2253 or DAMO_2856 or DAMO_2942 or DAMO_2947 | -
AMP:diphosphate phospho-D-ribosyltransferase | adenine + 5-phosphoribosyl diphosphate ⇌ diphosphate(3-) + AMP | intracellular | 2.4.2.7, 2.4.2.8 | DAMO_1377 | -
XMP:pyrophosphate phosphoribosyltransferase | 9H-xanthine + 5-phosphoribosyl diphosphate ⇌ diphosphate(3-) + 5'-xanthylate(2-) | intracellular | 2.4.2.22, 2.4.2.8 | DAMO_1386 or DAMO_2814 | -
GMP:diphosphate 5-phospho-alpha-D-ribosyltransferase | guanine + 5-phosphoribosyl diphosphate ⇌ diphosphate(3-) + GMP(3-) | intracellular | 2.4.2.22, 2.4.2.7, 2.4.2.8 | DAMO_1386 or DAMO_2814 or DAMO_1377 | -
Guanosine 5'-monophosphate phosphohydrolase | guanosine + phosphate ⇌ GMP(3-) + H2O | intracellular | 3.1.3.1, 3.1.3.2, 3.1.3.25, 3.1.3.31, 3.1.3.5, 3.1.3.6, 3.6.1.11 | DAMO_1380 | -
GTP diphosphohydrolase (diphosphate-forming) | H2O + GTP ⇌ H(+) + diphosphate(3-) + GMP(3-) | intracellular | 3.5.4.25, 3.6.1.19, 3.6.1.55, 3.6.1.8, 3.6.1.9 | DAMO_1833 | -
ATP:sulfate adenylyltransferase | H(+) + ATP + sulfate ⇌ diphosphate(3-) + adenosine 5'-phosphosulfate | intracellular | 2.7.7.4 | DAMO_1035 | -
ATP:adenylylsulfate 3'-phosphotransferase | H(+) + 3'-phosphoadenosine-5'-phosphosulfate + ADP ⇌ adenosine 5'-phosphosulfate + ATP | intracellular | 2.7.1.25 | DAMO_0927 or DAMO_0985 | -
XTP pyrophosphohydrolase | H(+) + diphosphate(3-) + 5'-xanthylate(2-) ⇌ XTP(3-) + H2O | intracellular | 3.6.1.-, 3.6.1.19 | DAMO_1833 | -
2'-Deoxyinosine-5'-triphosphate pyrophosphohydrolase | dITP + H2O ⇌ H(+) + diphosphate(3-) + dIMP | intracellular | 3.6.1.-, 3.6.1.19 | DAMO_1833 | -
1-(5'-Phosphoribosyl)-5-amino-4-imidazolecarboxamide:pyrophosphate phosphoribosyltransferase | 5-phosphoribosyl diphosphate + 5-amino-4-imidazolecarboxyamide ⇌ diphosphate(3-) + 5-amino-1-(5-phospho-D-ribosyl)imidazole-4-carboxamide(2-) | intracellular | 2.4.2.7 | DAMO_1377 | -
1-(5'-Phosphoribosyl)-5-amino-4-(N-succinocarboxamide)-imidazole AMP-lyase | (2S)-2-[5-amino-1-(5-O-phosphonato-beta-D-ribosyl)imidazole-4-carboxamido]succinate ⇌ 5-amino-1-(5-phospho-D-ribosyl)imidazole-4-carboxamide(2-) + fumarate(2-) | intracellular | 4.3.2.2 | DAMO_0583 | -
Xanthosine 5'-phosphate phosphohydrolase | H2O + 5'-xanthylate(2-) ⇌ xanthosine + phosphate | intracellular | 3.1.3.5 | DAMO_1380 | -
1-(5-Phosphoribosyl)-5-amino-4-carboxyimidazole:L-aspartate ligase (ADP-forming) | H(+) + (2S)-2-[5-amino-1-(5-O-phosphonato-beta-D-ribosyl)imidazole-4-carboxamido]succinate + ADP + phosphate ⇌ ATP + L-aspartate(1-) + 5-amino-1-(5-phosphonato-D-ribosyl)imidazole-4-carboxylate | intracellular | 6.3.2.6 | DAMO_0862 | -
5-carboxyamino-1-(5-phospho-D-ribosyl)imidazole carboxymutase | 5-amino-1-(5-phosphonato-D-ribosyl)imidazole-4-carboxylate ⇌ 5-carboxylatoamino-1-(5-O-phosphonato-D-ribosyl)imidazole(3-) | intracellular | 5.4.99.18 | DAMO_1631 | -
ATP:ADP phosphatransferase | ATP + ADP ⇌ ATP + ADP | intracellular | 2.4.2.12, 2.7.4.6, 3.6.4.10 | DAMO_1441 | -
ATP:AMP phosphotransferase | AMP + ATP ⇌ 2 ADP | intracellular | 2.7.4.3 | DAMO_0560 | -
ATP:IDP phosphotransferase | H(+) + ATP + IDP ⇌ ITP(3-) + ADP | intracellular | 2.7.4.6 | DAMO_1441 | -
guanosine 3'-diphosphate 5'-triphosphate 5'-phosphohydrolase | 2 H(+) + guanosine 3',5'-bis(diphosphate) + phosphate ⇌ H(+) + guanosine 3'-diphosphate 5'-triphosphate + H2O | intracellular | 3.6.1.11, 3.6.1.40 | DAMO_2335 | -
ATP:GTP 3'-diphosphotransferase | H(+) + AMP + guanosine 3'-diphosphate 5'-triphosphate ⇌ ATP + GTP | intracellular | 2.7.6.5 | DAMO_1392 | -
ATP:dIDP phosphotransferase | dIDP + ATP ⇌ dITP + ADP | intracellular | 2.7.4.6 | DAMO_1441 | -
ATP:adenosine 5'-phosphotransferase | H(+) + AMP + ADP ⇌ adenosine + ATP | intracellular | 2.7.1.20, 2.7.1.74 | DAMO_1380 | -
Adenosine 5'-monophosphate phosphohydrolase | adenosine + phosphate ⇌ AMP + H2O | intracellular | 3.1.3.1, 3.1.3.2, 3.1.3.31, 3.1.3.5, 3.1.3.6, 3.6.1.11, 3.6.1.5, 3.6.1.9 | DAMO_1380 | -

Genes: DAMO_0507, DAMO_1547, DAMO_1179, DAMO_1501, DAMO_1630, DAMO_1628, DAMO_1629, DAMO_2544, DAMO_0583, DAMO_0862, DAMO_0581, DAMO_0532, DAMO_0533, DAMO_0566, DAMO_1157, DAMO_1357, DAMO_2253, DAMO_2856, DAMO_2942, DAMO_2947, DAMO_1441, DAMO_0560, DAMO_3102, DAMO_1380, DAMO_1377, DAMO_3027, DAMO_2848, DAMO_2850, DAMO_1386, DAMO_2814, DAMO_2578, DAMO_2335, DAMO_1392, DAMO_1035, DAMO_0927, DAMO_0985, DAMO_0584, DAMO_0585, DAMO_0586, DAMO_1833, DAMO_0610, DAMO_3125, DAMO_1631, DAMO_2356

Subsystem: Purine metabolism